A KEGG organism pathway
Organism: Mixta intestinalis (Prokaryotes > Bacteria > Enterobacteria > Mixta)
Derived from the reference map by orthology, which does not show that the pathway is active here.

[Reaction sequence 1]
Step 1: D-Glucuronate <=> D-Fructuronate (R01482, EC 5.3.1.12). Catalysed by glucuronate isomerase: uxaC (C7M51_02823).
Step 2: D-Fructuronate <=> D-Mannonate. D-Mannonate + NAD+ <=> D-Fructuronate + NADH + H+ (R02454, EC 1.1.1.57). Catalysed by fructuronate reductase: por (C7M51_01910).
Step 3: D-Mannonate <=> 2-Dehydro-3-deoxy-D-gluconate. D-Mannonate <=> 2-Dehydro-3-deoxy-D-gluconate + H2O (R05606, EC 4.2.1.8). Catalysed by mannonate dehydratase: uxuA (C7M51_03753); mannonate dehydratase: C7M51_01907.
Step 4: 2-Dehydro-3-deoxy-D-gluconate <=> 2-Dehydro-3-deoxy-6-phospho-D-gluconate. ATP + 2-Dehydro-3-deoxy-D-gluconate <=> ADP + 2-Dehydro-3-deoxy-6-phospho-D-gluconate (R01541, EC 2.7.1.45). Catalysed by 2-dehydro-3-deoxygluconokinase: kdgK_1 (C7M51_03528), kdgK_2 (C7M51_03680).
Step 5: 2-Dehydro-3-deoxy-6-phospho-D-gluconate <=> Pyruvate + D-Glyceraldehyde 3-phosphate. 2-Dehydro-3-deoxy-6-phospho-D-gluconate <=> D-Glyceraldehyde 3-phosphate + Pyruvate (R05605, EC 4.1.2.14). Catalysed by 2-dehydro-3-deoxyphosphogluconate aldolase / (4S)-4-hydroxy-2-oxoglutarate aldolase: eda (C7M51_01625).

[Reaction sequence 2]
Step 1: D-Galacturonate <=> D-Tagaturonate (R01983, EC 5.3.1.12). Catalysed by glucuronate isomerase: uxaC.
Step 2: D-Tagaturonate => D-Altronate. D-Altronate + NAD+ <=> D-Tagaturonate + NADH + H+ (R02555, EC 1.1.1.58). Catalysed by tagaturonate reductase: uxaB (C7M51_02822).
Step 3: D-Altronate => 2-Dehydro-3-deoxy-D-gluconate. D-Altronate <=> 2-Dehydro-3-deoxy-D-gluconate + H2O (R01540, EC 4.2.1.7). Catalysed by altronate hydrolase: uxaA (C7M51_02821).
Step 4: 2-Dehydro-3-deoxy-D-gluconate <=> 2-Dehydro-3-deoxy-6-phospho-D-gluconate. Reaction R01541 (kdgK_1, kdgK_2), as in step 4 of reaction sequence 1.
Step 5: 2-Dehydro-3-deoxy-6-phospho-D-gluconate <=> Pyruvate + D-Glyceraldehyde 3-phosphate. Reaction R05605 (eda), as in step 5 of reaction sequence 1.

[Further reactions]
- UDP-glucose <=> UDP-glucuronate. UDP-glucose + H2O + 2 NAD+ <=> UDP-glucuronate + 2 NADH + 2 H+ (R00286, EC 1.1.1.22). Catalysed by UDPglucose 6-dehydrogenase: tuaD (C7M51_01465).
- D-Xylulose <=> D-Xylulose 5-phosphate. ATP + D-Xylulose <=> ADP + D-Xylulose 5-phosphate (R01639, EC 2.7.1.17). Catalysed by xylulokinase: xylB (C7M51_03631).
- Pectin => Pectate. Pectin + n H2O <=> n Methanol + Pectate (R02362, EC 3.1.1.11). Catalysed by pectinesterase: pemA (C7M51_02087).
- D-Glucose 1-phosphate => UDP-glucose. UTP + D-Glucose 1-phosphate <=> Diphosphate + UDP-glucose (R00289, EC 2.7.7.9). Catalysed by UTP--glucose-1-phosphate uridylyltransferase: galU (C7M51_01466), galF (C7M51_01879).
- L-Gulonate <=> D-Fructuronate. L-Gulonate + NAD+ <=> D-Fructuronate + NADH + H+ (R10848, EC 1.1.1.380). Catalysed by L-gulonate 5-dehydrogenase: rspB (C7M51_01908).
- 3-Dehydro-L-gulonate => 3-Dehydro-L-gulonate 6-phosphate. 3-Dehydro-L-gulonate + ATP <=> 3-Dehydro-L-gulonate 6-phosphate + ADP (R07127, EC 2.7.1.53). Catalysed by L-xylulokinase: lyx (C7M51_04231).
- L-Xylulose <=> L-Xylulose 5-phosphate. ATP + L-Xylulose <=> ADP + L-Xylulose 5-phosphate (R01901, EC 2.7.1.53). Catalysed by L-xylulokinase: lyx.
- L-Xylulose <=> L-Xylulose 1-phosphate. ATP + L-Xylulose <=> ADP + L-Xylulose 1-phosphate (R01902, EC 2.7.1.5). Catalysed by rhamnulokinase: rhaB (C7M51_01337).
- L-Xylulose 1-phosphate <=> Glycerone phosphate + Glycolaldehyde (R01785, EC 4.1.2.19). Catalysed by rhamnulose-1-phosphate aldolase: rhaD (C7M51_01335).
- 2-Dehydro-3-deoxy-D-xylonate <=> Pyruvate. 2-Dehydro-3-deoxy-D-xylonate <=> Pyruvate + Glycolaldehyde (R01782, EC 4.1.2.28). Catalysed by 2-dehydro-3-deoxy-D-pentonate aldolase: yagE (C7M51_02515).
- D-Xylose <=> D-Xylulose (R01432, EC 5.3.1.5). Catalysed by xylose isomerase: xylA_2 (C7M51_03630).
- Pectate => 4-(4-Deoxy-alpha-D-gluc-4-enuronosyl)-D-galacturonate. Pectate <=> 4-(4-Deoxy-alpha-D-gluc-4-enuronosyl)-D-galacturonate + Pectate (R02361, EC 4.2.2.2, 4.2.2.9). Catalysed by pectate lyase: pelW (C7M51_00262); pectate disaccharide-lyase: pelX (C7M51_02053).
- 4-(4-Deoxy-alpha-D-gluc-4-enuronosyl)-D-galacturonate => 5-Dehydro-4-deoxy-D-glucuronate. 4-(4-Deoxy-alpha-D-gluc-4-enuronosyl)-D-galacturonate <=> 2 5-Dehydro-4-deoxy-D-glucuronate (R04382, EC 4.2.2.6). Catalysed by oligogalacturonide lyase: ogl_1 (C7M51_00268), ogl_2 (C7M51_00270).
- 5-Dehydro-4-deoxy-D-glucuronate <=> (4S)-4,6-Dihydroxy-2,5-dioxohexanoate (R04383, EC 5.3.1.17). Catalysed by 4-deoxy-L-threo-5-hexosulose-uronate ketol-isomerase: kduI (C7M51_01127).
- Digalacturonate => 4-Deoxy-L-threo-hex-4-enopyranuronate. Digalacturonate <=> 4-Deoxy-L-threo-hex-4-enopyranuronate + D-Galacturonate (R13198, EC 4.2.2.6). Catalysed by oligogalacturonide lyase: ogl_1, ogl_2.
- 4-Deoxy-L-threo-hex-4-enopyranuronate <=> 5-Dehydro-4-deoxy-D-glucuronate (R13196, EC 4.2.99.25). Catalysed by unsaturated pyranuronate lyase: C7M51_03046.
- 2-Dehydro-3-deoxy-D-gluconate <=> (4S)-4,6-Dihydroxy-2,5-dioxohexanoate. 2-Dehydro-3-deoxy-D-gluconate + NAD+ <=> (4S)-4,6-Dihydroxy-2,5-dioxohexanoate + NADH + H+ (R01542, EC 1.1.1.127). Catalysed by 2-dehydro-3-deoxy-D-gluconate 5-dehydrogenase: kduD_1 (C7M51_00269), kduD_2 (C7M51_01126).
- D-Ribulose 5-phosphate <=> D-Xylulose 5-phosphate (R01529, EC 5.1.3.1). Catalysed by ribulose-phosphate 3-epimerase: rpe (C7M51_03863).
- D-Ribulose <=> D-Ribulose 5-phosphate. ATP + D-Ribulose <=> ADP + D-Ribulose 5-phosphate (R01526, EC 2.7.1.16, 2.7.1.47). Catalysed by L-ribulokinase: araB_1 (C7M51_01213); D-ribulokinase: araB_2 (C7M51_04173).
- D-Ribulose => D-Ribulose 1-phosphate. ATP + D-Ribulose <=> ADP + D-Ribulose 1-phosphate (R12695, EC 2.7.1.51). Catalysed by L-fuculokinase: fucK (C7M51_03608).
- L-Arabinose <=> L-Ribulose (R01761, EC 5.3.1.4). Catalysed by L-arabinose isomerase: araA (C7M51_01212).
- L-Ribulose <=> L-Ribulose 5-phosphate. ATP + L-Ribulose <=> ADP + L-Ribulose 5-phosphate (R02439, EC 2.7.1.16). Catalysed by L-ribulokinase: araB_1.
- L-Ribulose 5-phosphate <=> D-Xylulose 5-phosphate (R05850, EC 5.1.3.4). Catalysed by L-ribulose-5-phosphate 4-epimerase: araD (C7M51_01412).

This pathway is Pentose and glucuronate interconversions - Mixta intestinalis.
KEGG pathway mint00040
Class: Metabolism > Carbohydrate metabolism

[Modules complete in this genome]
- Glucuronate degradation, glucuronate => pyruvate + glyceraldehyde-3P (M00061)
- Galacturonate degradation, bacteria, galacturonate => pyruvate + glyceraldehyde-3P (M00631)
